A KEGG organism pathway
Organism: Microbulbifer variabilis (Prokaryotes > Bacteria > other Gammaproteobacteria > Microbulbifer)
Genes are placed on KEGG's reference pathway by orthology. The organism may not use every step.
Only part of this genome's gene assignments is listed here.

## Reactions
Palmitoyl-CoA => Hexadecanoic acid. Palmitoyl-CoA + H2O <=> CoA + Hexadecanoic acid (R01274, EC 3.1.2.2, 3.1.2.20, 3.1.2.-). Catalysed by acyl-CoA thioesterase I: MJO52_05850; acyl-CoA thioesterase II: MJO52_10205; acyl-CoA thioesterase: MJO52_21050.
Stearoyl-CoA => Oleoyl-CoA. Stearoyl-CoA + 2 Ferrocytochrome b5 + Oxygen + 2 H+ <=> Oleoyl-CoA + 2 Ferricytochrome b5 + 2 H2O (R02222, EC 1.14.19.1). Catalysed by stearoyl-CoA desaturase (Delta-9 desaturase): MJO52_04745.
Palmitoyl-CoA => Palmitoleoyl-CoA. Palmitoyl-CoA + 2 Ferrocytochrome b5 + Oxygen + 2 H+ <=> Palmitoleoyl-CoA + 2 Ferricytochrome b5 + 2 H2O (R12173, EC 1.14.19.1). Catalysed by stearoyl-CoA desaturase (Delta-9 desaturase): MJO52_04745.

Name of this pathway: Biosynthesis of unsaturated fatty acids - Microbulbifer variabilis
KEGG pathway mvb01040
Class: Metabolism > Lipid metabolism
